Organism: Avicennia marina
Source: MapMan bin assignment (PLAZA 5.0)

MRNA enzyme (2):
MSTRG.10232 MSTRG.26797

MRNA cap methyltransferase (2):
MSTRG.27517, MSTRG.12944

CBP80-CBP20 mRNA Cap-Binding complex (2):
MSTRG.23390, MSTRG.25482

MapMan bin: RNA processing > RNA 5'-end capping
Identifier: 16.1
Parent bin: RNA processing
Child terms with annotated genes: RNA processing > RNA 5'-end capping > mRNA capping enzyme (2); RNA processing > RNA 5'-end capping > mRNA cap methyltransferase (2); RNA processing > RNA 5'-end capping > CBP80-CBP20 mRNA Cap-Binding complex (CBC) (2)
